AMP biosynthesis via salvage pathway in Thermovibrio guaymasensis

Class: Purine metabolism. Proteins placed by automatic annotation (unreviewed entries).

Sub-pathway: AMP from ADP
Step 1 of 1: adenylate kinase (EC 2.7.4.3). Genes: adk (C7457_1348, A0A420W719)
  AMP + ATP = 2 ADP [RHEA:12973]

Sub-pathway: AMP from adenine
Step 1 of 1: adenine phosphoribosyltransferase (EC 2.4.2.7). Genes: apt (C7457_0454, A0A420W8C7)
  AMP + diphosphate = 5-phospho-alpha-D-ribose 1-diphosphate + adenine [RHEA:16609]
